Valine, leucine and isoleucine degradation in Methanosphaerula palustris E1-9c
Subsystem of KBase model GCF_000021965.1, a genome-scale metabolic model of Methanosphaerula palustris E1-9c. It holds 3 reactions and 1 gene.
The model file names no subsystems; reactions are grouped by the subsystem or pathway that their identifiers have in BiGG, VMH, KEGG or MetaCyc, so a group may be only a fragment of its pathway.

1. L-Isoleucine:2-oxoglutarate aminotransferase, EC 2.6.1.42
   2-Oxoglutarate + L-Isoleucine <=> L-Glutamate + 3MOP  (cytosol)
   Genes: ilvE [MPAL_RS03415]

2. L-Valine:2-oxoglutarate aminotransferase, EC 2.6.1.42, 2.6.1.6
   2-Oxoglutarate + L-Valine <=> L-Glutamate + 3-Methyl-2-oxobutanoate  (cytosol)
   Genes: ilvE [MPAL_RS03415]

3. L-Leucine:2-oxoglutarate aminotransferase, EC 2.6.1.42, 2.6.1.6, 2.6.1.67
   2-Oxoglutarate + L-Leucine <=> L-Glutamate + 4MOP  (cytosol)
   Genes: ilvE [MPAL_RS03415]